A KEGG organism pathway
Organism: Pukyongiella litopenaei (Prokaryotes > Bacteria > Alphaproteobacteria > Pukyongiella)
Genes are placed on KEGG's reference pathway by orthology. The organism may not use every step.

Genes
- rocF (C6Y53_00120): arginase [K01476; EC 3.5.3.1]
- petA (C6Y53_11730): ubiquinol-cytochrome c reductase iron-sulfur subunit [K00411; EC 7.1.1.8]

Name of this pathway: Efferocytosis - Pukyongiella litopenaei
KEGG pathway thas04148
Class: Cellular Processes > Transport and catabolism
